Pathway: Toluene degradation - Serratia rhizosphaerae
KEGG pathway srhz00623
Organism: Serratia rhizosphaerae (Prokaryotes > Bacteria > Enterobacteria > Serratia)
Projected from a reference pathway through KEGG orthologs, so not all of it need apply to this organism.
Class: Metabolism > Xenobiotics biodegradation and metabolism

Reactions
- Benzyl alcohol => Benzaldehyde. Benzyl alcohol + NAD+ <=> Benzaldehyde + NADH + H+ (R01763, EC 1.1.1.90). Catalysed by aryl-alcohol dehydrogenase: FO014_03280.
- 4-Methylcatechol => 3-Methyl-cis,cis-hexadienedioate. 4-Methylcatechol + Oxygen <=> 3-Methyl-cis,cis-hexadienedioate (R05299, EC 1.13.11.1). Catalysed by catechol 1,2-dioxygenase: catA (FO014_19085).
- 3-Methyl-cis,cis-hexadienedioate => 4-Methylmuconolactone. 4-Methylmuconolactone <=> 3-Methyl-cis,cis-hexadienedioate (R05300, EC 5.5.1.1). Catalysed by muconate cycloisomerase: FO014_19095.
- 3-Methyl-cis,cis-hexadienedioate <=> 3-Methylmuconolactone (R09229, EC 5.5.1.1). Catalysed by muconate cycloisomerase: FO014_19095.
- 3-Chloro-2-methyldienelactone => 3-Chloro-2-methylmaleylacetate. 3-Chloro-2-methyldienelactone + H2O <=> 3-Chloro-2-methylmaleylacetate (R09220, EC 3.1.1.45). Catalysed by carboxymethylenebutenolidase: FO014_08805.
- 2-Chloro-5-methyl-cis-dienelactone => 2-Chloro-5-methylmaleylacetate. 2-Chloro-5-methyl-cis-dienelactone + H2O <=> 2-Chloro-5-methylmaleylacetate (R09222, EC 3.1.1.45). Catalysed by carboxymethylenebutenolidase: FO014_08805.
